Organism: Micromonospora carbonacea. Proteins placed by automatic annotation (unreviewed entries).

Sub-pathway: L-serine from 3-phospho-D-glycerate
Step 1 of 3: phosphoglycerate dehydrogenase (EC 1.1.1.95); 2-oxoglutarate reductase (EC 1.1.1.399). Genes: GA0070563_103184 (A0A1C4W7U5)
  (2R)-3-phosphoglycerate + NAD(+) = 3-phosphooxypyruvate + NADH + H(+) [RHEA:12641]
  (R)-2-hydroxyglutarate + NAD(+) = 2-oxoglutarate + NADH + H(+) [RHEA:49612]
Step 2 of 3: phosphoserine transaminase (EC 2.6.1.52). Genes: GA0070563_106324 (A0A1C4YQS6)
  O-phospho-L-serine + 2-oxoglutarate = 3-phosphooxypyruvate + L-glutamate [RHEA:14329]
  4-(phosphooxy)-L-threonine + 2-oxoglutarate = (R)-3-hydroxy-2-oxo-4-phosphooxybutanoate + L-glutamate [RHEA:16573]

Pathway: L-serine biosynthesis (amino-acid biosynthesis) in Micromonospora carbonacea.
